Pathway: Glutathione metabolism - Bacillus tequilensis
KEGG pathway bteq00480
Organism: Bacillus tequilensis (Prokaryotes > Bacteria > Bacilli > Bacillus)
Projected from a reference pathway through KEGG orthologs, so not all of it need apply to this organism.
Only part of this genome's gene assignments is listed here.
Class: Metabolism > Metabolism of other amino acids

Reactions:
  5-Oxoproline => L-Glutamate. ATP + 5-Oxoproline + 2 H2O <=> ADP + Orthophosphate + L-Glutamate (R00251, EC 3.5.2.9). Catalysed by 5-oxoprolinase (ATP-hydrolysing) subunit A: pxpA (G4P54_02225).
  Glutathione => Glutathione disulfide. Hydrogen peroxide + 2 Glutathione <=> Glutathione disulfide + 2 H2O (R00274, EC 1.11.1.9). Catalysed by glutathione peroxidase: G4P54_11485.
  Glutathione => Cys-Gly + L-Glutamate. Glutathione + H2O <=> Cys-Gly + L-Glutamate (R00494, EC 3.4.19.13). Catalysed by gamma-glutamyltranspeptidase / glutathione hydrolase: ggt (G4P54_10555), ggt (G4P54_18545).
  Cys-Gly => Glycine + L-Cysteine. Cys-Gly + H2O <=> L-Cysteine + Glycine (R00899, EC 3.4.11.1). Catalysed by leucyl aminopeptidase: G4P54_16340.
  Glutathione + L-Amino acid => (5-L-Glutamyl)-L-amino acid + Cys-Gly. Glutathione + L-Amino acid <=> Cys-Gly + (5-L-Glutamyl)-L-amino acid (R01262, EC 2.3.2.2). Catalysed by gamma-glutamyltranspeptidase / glutathione hydrolase: ggt.
  R-S-Glutathione => R-S-Cysteinylglycine + L-Glutamate. R-S-Glutathione + H2O <=> R-S-Cysteinylglycine + L-Glutamate (R03916, EC 2.3.2.2). Catalysed by gamma-glutamyltranspeptidase / glutathione hydrolase: ggt.
  R-S-Cysteinylglycine => S-Substituted L-cysteine + Glycine. R-S-Cysteinylglycine + H2O <=> S-Substituted L-cysteine + Glycine (R04951, EC 3.4.11.1). Catalysed by leucyl aminopeptidase: G4P54_16340.
  NADP+ => NADPH. Isocitrate + NADP+ <=> 2-Oxoglutarate + CO2 + NADPH + H+ (R00267, EC 1.1.1.42). Catalysed by isocitrate dehydrogenase: icd (G4P54_14840).
  NADP+ => NADPH. 6-Phospho-D-gluconate + NADP+ <=> D-Ribulose 5-phosphate + CO2 + NADPH + H+ (R01528, EC 1.1.1.44). Catalysed by 6-phosphogluconate dehydrogenase: gndA (G4P54_12490), gnd (G4P54_20530).
  NADP+ => NADPH. beta-D-Glucose 6-phosphate + NADP+ <=> D-Glucono-1,5-lactone 6-phosphate + NADPH + H+ (R02736, EC 1.1.1.363, 1.1.1.49). Catalysed by glucose-6-phosphate 1-dehydrogenase: G4P54_12485.
  Putrescine => Spermidine. S-Adenosylmethioninamine + Putrescine <=> 5'-Methylthioadenosine + Spermidine (R01920, EC 2.5.1.16). Catalysed by spermidine synthase: speE (G4P54_19335).
  Cadaverine => Aminopropylcadaverine. S-Adenosylmethioninamine + Cadaverine <=> 5'-Methylthioadenosine + Aminopropylcadaverine (R08359, EC 2.5.1.16). Catalysed by spermidine synthase: speE.
